# Polyketide sugar unit biosynthesis - Enterobacter kobei ENHKU01
KEGG pathway eno00523
Organism: Enterobacter kobei ENHKU01 (Prokaryotes > Bacteria > Enterobacteria > Enterobacter)
Genes are placed on KEGG's reference pathway by orthology. The organism may not use every step.
Only part of this genome's gene assignments is listed here.
Class: Metabolism > Metabolism of terpenoids and polyketides

dTDP-L-Rha biosynthesis, Glc-1P => dTDP-L-Rha (module M00793, complete in this genome)
1. D-Glucose 1-phosphate => dTDP-glucose. dTTP + D-Glucose 1-phosphate <=> Diphosphate + dTDP-glucose (R02328, EC 2.7.7.24). Catalysed by glucose-1-phosphate thymidylyltransferase: ECENHK_14570.
2. dTDP-glucose => dTDP-4-oxo-6-deoxy-D-glucose. dTDP-glucose <=> dTDP-4-oxo-6-deoxy-D-glucose + H2O (R06513, EC 4.2.1.46). Catalysed by dTDP-glucose 4,6-dehydratase: ECENHK_14575.
3. dTDP-4-oxo-6-deoxy-D-glucose <=> dTDP-4-dehydro-beta-L-rhamnose (R06514, EC 5.1.3.13). Catalysed by dTDP-4-dehydrorhamnose 3,5-epimerase: ECENHK_14560.
4. dTDP-4-dehydro-beta-L-rhamnose => dTDP-L-rhamnose. dTDP-L-rhamnose + NADP+ <=> dTDP-4-dehydro-beta-L-rhamnose + NADPH + H+ (R02777, EC 1.1.1.133). Catalysed by dTDP-4-dehydrorhamnose reductase: ECENHK_14565.

Modules complete in this genome
dTDP-L-Rha biosynthesis, Glc-1P => dTDP-L-Rha (M00793)
